Ethanolamine degradation in Komagataeibacter swingsii

Class: Amine and polyamine degradation. Proteins placed by automatic annotation (unreviewed entries).

Member: ethanolamine ammonia-lyase (EC 4.3.1.7). Genes: eutB (CFR76_08590, A0A2V4RKU4), eutC (CFR76_08595, A0A2V4RLR2)
  ethanolamine = acetaldehyde + NH4(+) [RHEA:15313]
